L-serine biosynthesis in Methanothermobacter thermautotrophicus str. Delta H

Class: Amino-acid biosynthesis. Proteins placed by automatic annotation (unreviewed entries).

Other members. Genes: MTH_1626 (O27663)
